Organism: Lotus japonicus
Source: MapMan bin assignment (MapMan store resource 543)

Genes assigned to this bin (2):
- lotjagi3g1v0492900
- lotjagi6g1v0042200

MapMan bin: Vesicle trafficking > anterograde trafficking > vesicle tethering > TRAPP-I tethering complex > component TRAPPC4/TRS23
Identifier: 22.1.3.1.4
Parent bin: Vesicle trafficking > anterograde trafficking > vesicle tethering > TRAPP-I tethering complex
